# RNA degradation - Gymnogyps californianus (California condor)
KEGG pathway gcl03018
Organism: Gymnogyps californianus (California condor) (Eukaryotes > Animals > Birds > Accipitriformes)
Projected from a reference pathway through KEGG orthologs, so not all of it need apply to this organism.
Class: Genetic Information Processing > Folding, sorting and degradation

Interactions and regulation (reference wiring, genes placed by orthology):
- Key: -> activation, -| inhibition, => induced expression, =| repressed expression, --- binding, -+- dissociation, ..> indirect effect, -/- lost interaction, ... state change.
- PABPC1L/PABPC4/PABPC1 --- TOB2 group (TOB2, TOB1, BTG4, BTG2, BTG1, 127021425 [TOB])
- PABPC1L/PABPC4/PABPC1 -> PAN3 (binding/association)
- PABPC1L/PABPC4/PABPC1 -> CNOT7/CNOT8

Genes:
- DCPS (127025823): m7GpppX diphosphatase [K12584; EC 3.6.1.59]
- EXOSC1 (127017753): exosome complex component CSL4 isoform X1 [K07573]
- EXOSC2 (127023596): exosome complex component RRP4 isoform X1 [K03679]
- EXOSC3 (127018074): exosome complex component RRP40 [K03681]
- EXOSC8 (127029495): exosome complex component RRP43 [K12586]
- EXOSC6 (127020926): exosome complex component MTR3 [K12587]
- EXOSC7 (127012940): exosome complex component RRP42 [K12589]
- EXOSC5 (127028057): exosome complex component RRP46 [K12590]
- EXOSC9 (127015595): exosome complex component RRP45 [K03678]
- DIS3 (127028490): exosome complex exonuclease RRP44 [K12585; EC 3.1.13.-]
- EXOSC10 (127024919): LOW QUALITY PROTEIN: exosome component 10 [K12591; EC 3.1.13.-]
- C1D (127014596): nuclear nucleic acid-binding protein C1D [K12592]
- MPHOSPH6 (127021290): M-phase phosphoprotein 6 [K12593]
- DIS3L (127020439): DIS3-like exonuclease 1 [K18681; EC 3.1.13.-]
- TENT4A (127013292): terminal nucleotidyltransferase 4A isoform X1 [K03514; EC 2.7.7.19]
- TENT4B (127020995): terminal nucleotidyltransferase 4B isoform X1 [K03514; EC 2.7.7.19]
- ZCCHC7 (127027717): zinc finger CCHC domain-containing protein 7 [K12597]
- MTREX (127027195): exosome RNA helicase MTR4 [K12598; EC 5.6.2.6]
- SKIC3 (127027284): tetratricopeptide repeat protein 37 [K12600]
- SKIC8 (127020874): WD repeat-containing protein 61 [K12602]
- CNOT6L (127015403): CCR4-NOT transcription complex subunit 6-like [K12603; EC 3.1.13.4]
- CNOT6 (127021897): CCR4-NOT transcription complex subunit 6 isoform X1 [K12603; EC 3.1.13.4]
- CNOT1 (127021346): CCR4-NOT transcription complex subunit 1 isoform X1 [K12604]
- CNOT2 (127016775): CCR4-NOT transcription complex subunit 2 isoform X1 [K12605]
- CNOT4 (127022030): CCR4-NOT transcription complex subunit 4 isoform X1 [K10643; EC 2.3.2.27]
- CNOT7 (127015629): CCR4-NOT transcription complex subunit 7 [K12581]
- CNOT8 (127022108): CCR4-NOT transcription complex subunit 8 [K12581]
- CNOT9 (127018679): CCR4-NOT transcription complex subunit 9 isoform X1 [K12606]
- CNOT10 (127013111): CCR4-NOT transcription complex subunit 10 isoform X1 [K12607]
- DHX36 (127020002): ATP-dependent DNA/RNA helicase DHX36 [K14442; EC 5.6.2.6]
- PNLDC1 (127014645): poly(A)-specific ribonuclease PNLDC1 isoform X1 [K01148; EC 3.1.13.4]
- PARN (127022439): poly(A)-specific ribonuclease PARN isoform X1 [K01148; EC 3.1.13.4]
- TOB2 (127020374): protein Tob2 [K14443]
- 127021425: protein BTG1-like [K14443]
- TOB1 (127024068): protein Tob1 [K14443]
- BTG4 (127025863): protein BTG4 isoform X1 [K14443]
- BTG2 (127026167): protein BTG2 [K14443]
- BTG1 (127028700): protein BTG1 isoform X1 [K14443]
- PABPC1L (127023189): polyadenylate-binding protein 1-like isoform X1 [K13126]
- PABPC4 (127025061): polyadenylate-binding protein 4 isoform X1 [K13126]
- PABPC1 (127029921): polyadenylate-binding protein 1 isoform X1 [K13126]
- PAN3 (127015145): LOW QUALITY PROTEIN: PAN2-PAN3 deadenylation complex subunit PAN3 [K12572]
- DCP1A (127021580): mRNA-decapping enzyme 1A isoform X1 [K12610; EC 3.-.-.-]
- DCP1B (127013825): mRNA-decapping enzyme 1B isoform X1 [K12611; EC 3.-.-.-]
- DDX6 (127025799): probable ATP-dependent RNA helicase DDX6 isoform X1 [K12614; EC 5.6.2.7]
- EDC3 (127020865): enhancer of mRNA-decapping protein 3 [K12615]
- EDC4 (127021061): LOW QUALITY PROTEIN: enhancer of mRNA-decapping protein 4 [K12616]
- PATL1 (127016766): protein PAT1 homolog 1 [K12617]
- XRN1 (127019935): 5'-3' exoribonuclease 1 isoform X1 [K12618; EC 3.1.13.-]
- XRN2 (127014867): 5'-3' exoribonuclease 2 isoform X1 [K12619; EC 3.1.13.-]
- LSM1 (127025394): U6 snRNA-associated Sm-like protein LSm1 [K12620]
- LSM3 (127021614): U6 snRNA-associated Sm-like protein LSm3 [K12622]
- LSM4 (127025637): U6 snRNA-associated Sm-like protein LSm4 [K12623]
- LSM6 (127015978): U6 snRNA-associated Sm-like protein LSm6 [K12625]
- LSM7 (127025565): U6 snRNA-associated Sm-like protein LSm7 [K12626]
- LSM8 (127021136): LSM8 homolog, U6 small nuclear RNA associated [K12627]
- ENO2 (127019680): gamma-enolase isoform X1 [K01689; EC 4.2.1.11]
- ENO1 (127024706): alpha-enolase [K01689; EC 4.2.1.11]
- PNPT1 (127014843): polyribonucleotide nucleotidyltransferase 1, mitochondrial [K00962; EC 2.7.7.8]
- PFKP (127013795): ATP-dependent 6-phosphofructokinase, platelet type isoform X1 [K00850; EC 2.7.1.11]
- PFKL (127019957): ATP-dependent 6-phosphofructokinase, liver type isoform X1 [K00850; EC 2.7.1.11]
- HSPA9 (127021886): stress-70 protein, mitochondrial [K04043]
- HSPD1 (127018392): 60 kDa heat shock protein, mitochondrial [K04077; EC 5.6.1.7]
